# Phytohormone action > brassinosteroid > perception and signal transduction

Organism: Olea europaea
Source: MapMan bin assignment (PLAZA 5.0)

Phytohormone action > brassinosteroid > perception and signal transduction > receptor complex (24):
Oeu001974.1, Oeu003406.1, Oeu009170.1, Oeu011325.2, Oeu011539.1, Oeu011558.1, Oeu015008.1, Oeu015009.1, Oeu015276.1, Oeu016886.1, Oeu021970.1, Oeu027229.1, Oeu028358.1, Oeu029040.2, Oeu029670.3, Oeu029881.1, Oeu031420.1, Oeu036201.1, Oeu036735.1, Oeu037195.1, Oeu044838.1, Oeu047377.1, Oeu057287.1, Oeu057397.3

Phytohormone action > brassinosteroid > perception and signal transduction > protein phosphatase (BSU/BSL) (6):
Oeu001453.1, Oeu019605.1, Oeu026359.1, Oeu029209.1, Oeu031447.1, Oeu048826.3

Phytohormone action > brassinosteroid > perception and signal transduction > protein kinase (BIN2) (1):
Oeu005596.1

Phytohormone action > brassinosteroid > perception and signal transduction > transcription factor (BES/BZR) (8):
- Oeu042431.1
- Oeu020420.1
- Oeu040929.1
- Oeu050671.3
- Oeu002844.2
- Oeu005369.2
- Oeu016736.2
- Oeu019075.2

Phytohormone action > brassinosteroid > perception and signal transduction > scaffold protein (TTL) (5):
- Oeu059268.1
- Oeu031216.1
- Oeu059269.1
- Oeu005385.1
- Oeu031040.1

Identifier: 11.3.2
Parent bin: Phytohormone action > brassinosteroid
Child terms with annotated genes: Phytohormone action > brassinosteroid > perception and signal transduction > receptor complex (24); Phytohormone action > brassinosteroid > perception and signal transduction > protein phosphatase (BSU/BSL) (6); Phytohormone action > brassinosteroid > perception and signal transduction > protein kinase (BIN2) (1); Phytohormone action > brassinosteroid > perception and signal transduction > transcription factor (BES/BZR) (8); Phytohormone action > brassinosteroid > perception and signal transduction > scaffold protein (TTL) (5)
